Pathway: Phosphotransferase system (PTS) - Arthrobacter zhaoxinii
KEGG pathway azx02060
Organism: Arthrobacter zhaoxinii (Prokaryotes > Bacteria > Actinomycetota > Arthrobacter)
The steps and any description are KEGG's general ones. This genome's genes are matched to them by orthology.
Class: Environmental Information Processing > Membrane transport

The phosphoenolpyruvate (PEP)-dependent phosphotransferase system (PTS) is a major mechanism used by bacteria for uptake of carbohydrates, particularly hexoses, hexitols, and disaccharides, where the source of energy is from PEP. The PTS consists of two general components, enzyme I (EI) and histidine phosphocarrier protein (HPr), and of membrane-bound sugar specific permeases (enzymes II). Each enzyme II (EII) complex consists of one or two hydrophobic integral membrane domains (domains C and D) and two hydrophilic domains (domains A and B). EII complexes may exist as distinct proteins or as a single multidomain protein. The PTS catalyzes the uptake of carbohydrates and their conversion into their respective phosphoesters during transport. There are four successive phosphoryl transfers in the PTS. Initial autophosphorylation of EI, using PEP as a substrate, is followed by transfer of the phosphoryl group from EI to HPr. EIIA catalyzes the self-phosphoryl transfer from HPr after which the phosphoryl group is transferred to histidine or cysteine residues of EIIB. The sugar is transported through the membrane-bound EIIC and is phosphorylated by the appropriate sugar-specific EIIB.

## Interactions and regulation (reference wiring, genes placed by orthology)
ptsP activates N2K95_00635 [ptsH]/N2K95_00860 [ptsH] by phosphorylation.
N2K95_00635 [ptsH]/N2K95_00860 [ptsH] activates N2K95_00645 [fruA] group (N2K95_00645 [fruA], N2K95_00840 [fruA], N2K95_00835 [fruB], N2K95_12355 [fruB]) by phosphorylation.
N2K95_00650 [fruK]/N2K95_00845 [fruK] is linked to beta-D-Fructose 1,6-bisphosphate (relation type not given).

## Genes
ptsP (N2K95_00640): phosphoenolpyruvate--protein phosphotransferase [K08483; EC 2.7.3.9]
ptsP (N2K95_00855): phosphoenolpyruvate--protein phosphotransferase [K08483; EC 2.7.3.9]
N2K95_00635: HPr family phosphocarrier protein [K02784]
N2K95_00860: HPr family phosphocarrier protein [K02784]
N2K95_00645: fructose-specific PTS transporter subunit EIIC [K02770; EC 2.7.1.202]
N2K95_00840: PTS fructose transporter subunit IIBC [K02770; EC 2.7.1.202]
N2K95_00835: fructose PTS transporter subunit IIA [K02768; EC 2.7.1.202]
N2K95_12355: PTS sugar transporter subunit IIA [K02768; EC 2.7.1.202]
N2K95_00650: 1-phosphofructokinase family hexose kinase [K00882; EC 2.7.1.56]
N2K95_00845: 1-phosphofructokinase family hexose kinase [K00882; EC 2.7.1.56]
